Coenzyme A biosynthesis in Novipirellula aureliae

Class: Cofactor biosynthesis. Proteins placed by automatic annotation (unreviewed entries).

Sub-pathway: CoA from (R)-pantothenate
Step 1 of 5: pantothenate kinase (EC 2.7.1.33). Genes: coaX (Q31b_15870, A0A5C6E537)
  (R)-pantothenate + ATP = (R)-4'-phosphopantothenate + ADP + H(+) [RHEA:16373]
Step 4 of 5: pantetheine-phosphate adenylyltransferase (EC 2.7.7.3). Genes: coaD (Q31b_38650, A0A5C6DSB1)
  (R)-4'-phosphopantetheine + ATP + H(+) = 3'-dephospho-CoA + diphosphate [RHEA:19801]
Step 5 of 5: dephospho-CoA kinase (EC 2.7.1.24). Genes: coaE (Q31b_04560, A0A5C6E9S6)
  3'-dephospho-CoA + ATP = ADP + CoA + H(+) [RHEA:18245]
